Nucleotide excision repair - Nocardia cyriacigeorgica
KEGG pathway ncy03420
Organism: Nocardia cyriacigeorgica (Prokaryotes > Bacteria > Actinomycetota > Nocardia)
Derived from the reference map by orthology, which does not show that the pathway is active here.
Class: Genetic Information Processing > Replication and repair

Nucleotide excision repair (NER) is a mechanism to recognize and repair bulky DNA damage caused by compounds, environmental carcinogens, and exposure to UV-light. In humans hereditary defects in the NER pathway are linked to at least three diseases: xeroderma pigmentosum (XP), Cockayne syndrome (CS), and trichothiodystrophy (TTD). The repair of damaged DNA involves at least 30 polypeptides within two different sub-pathways of NER known as transcription-coupled repair (TCR-NER) and global genome repair (GGR-NER). TCR refers to the expedited repair of lesions located in the actively transcribed strand of genes by RNA polymerase II (RNAP II). In GGR-NER the first step of damage recognition involves XPC-hHR23B complex together with XPE complex (in prokaryotes, uvrAB complex). The following steps of GGR-NER and TCR-NER are similar.

Genes:
* NOCYR_4665: putative transcription-repair coupling factor [K03723; EC 5.6.2.4]
* uvrA (NOCYR_2120): ATPase and DNA damage recognition protein of nucleotide excision repair excinuclease UvrABC [K03701]
* uvrB (NOCYR_2107): excinuclease ABC subunit B [K03702]
* uvrC (NOCYR_3481): UvrABC system protein C (Protein uvrC) (Excinuclease ABC subunit C) [K03703]
* uvrD (NOCYR_4261): ATP-dependent DNA helicase [K03657; EC 5.6.2.4]
* NOCYR_4266: putative DNA helicase [K03657; EC 5.6.2.4]
* pcrA (NOCYR_4765): ATP-dependent DNA helicase [K03657; EC 5.6.2.4]
* polA (NOCYR_2089): DNA polymerase I [K02335; EC 2.7.7.7]
* ligA (NOCYR_3998): DNA ligase [K01972; EC 6.5.1.2]
* NOCYR_0636: putative DNA helicase [K10843; EC 5.6.2.4]

Related pathways:
* RNA polymerase
